Histidine metabolism in Providencia sneebia DSM 19967
Subsystem of AGORA2 Providencia sneebia DSM 19967, a genome-scale metabolic model of Providencia sneebia DSM 19967, version 2.01. It holds 14 reactions and 12 genes.
Reactions are grouped by the subsystem they have in other AGORA2 strains.

1. ATP phosphoribosyltransferase, EC 2.4.2.17
   ATP + 5-Phospho-alpha-D-ribose 1-diphosphate -> Diphosphate + 1-(5-Phosphoribosyl)-ATP  (cytoplasm)
   Genes: OO7_RS06480

2. phosphoribosyl-ATP pyrophosphatase, EC 3.6.1.31
   H2O + 1-(5-Phosphoribosyl)-ATP -> H+ + Diphosphate + 1-(5-Phosphoribosyl)-AMP  (cytoplasm)
   Genes: OO7_RS06445 and OO7_RS06445

3. phosphoribosyl-AMP cyclohydrolase, EC 3.5.4.19
   H2O + 1-(5-Phosphoribosyl)-AMP -> 1-(5-Phosphoribosyl)-5-[(5-phosphoribosylamino)methylideneamino]imidazole-4-carboxamide  (cytoplasm)
   Genes: OO7_RS06445 and OO7_RS06445

4. 1-(5-phosphoribosyl)-5-[(5-phosphoribosylamino)methylideneamino)imidazole-4-carboxamide isomerase, EC 5.3.1.16
   1-(5-Phosphoribosyl)-5-[(5-phosphoribosylamino)methylideneamino]imidazole-4-carboxamide <-> 5-[(5-phospho-1-deoxyribulos-1-ylamino)methylideneamino]-1-(5-phosphoribosyl)imidazole-4-carboxamide  (cytoplasm)
   Genes: OO7_RS06455

5. Imidazole-glycerol-3-phosphate synthase, EC 2.4.2.-
   L-glutamine + 5-[(5-phospho-1-deoxyribulos-1-ylamino)methylideneamino]-1-(5-phosphoribosyl)imidazole-4-carboxamide -> 5-Amino-1-(5-Phospho-D-ribosyl)imidazole-4-carboxamide + D-erythro-1-(Imidazol-4-yl)glycerol 3-phosphate + L-glutamate + H+  (cytoplasm)
   Genes: OO7_RS06450 and OO7_RS06460

6. imidazoleglycerol-phosphate dehydratase, EC 4.2.1.19
   D-erythro-1-(Imidazol-4-yl)glycerol 3-phosphate -> H2O + 3-(Imidazol-4-yl)-2-oxopropyl phosphate  (cytoplasm)
   Genes: OO7_RS06465

7. Histidinol-phosphate aminotransferase (EC 2.6.1.9)
   2-Oxoglutarate + L-Histidinol phosphate <-> L-glutamate + 3-(Imidazol-4-yl)-2-oxopropyl phosphate  (cytoplasm)
   Genes: OO7_RS06470 and unknown gene

8. histidinol-phosphatase, EC 3.1.3.15
   H2O + L-Histidinol phosphate -> L-Histidinol + phosphate  (cytoplasm)
   Genes: OO7_RS06465

9. L-histidinol:NAD+ oxidoreductase
   L-Histidinol + NAD+ <-> H+ + L-Histidinal + NADH  (cytoplasm)
   Genes: OO7_RS06475

10. L-histidinal:NAD+ oxidoreductase
   H2O + L-Histidinal + NAD+ -> 2 H+ + L-histidine + NADH  (cytoplasm)
   Genes: OO7_RS06475

11. Histidase, EC 4.3.1.3
   L-histidine -> Ammonium + Urocanate  (cytoplasm)
   Genes: OO7_RS11605

12. Urocanase, EC 4.2.1.49
   H2O + Urocanate -> 4-Imidazolone-5-propanoate  (cytoplasm)
   Genes: OO7_RS11610

13. Imidazolonepropionase, EC 3.5.2.7
   4-Imidazolone-5-propanoate + H2O -> N-Formimidoyl-L-glutamate + H+  (cytoplasm)
   Genes: OO7_RS11620

14. formimidoylglutamase, EC 3.5.3.8
   N-Formimidoyl-L-glutamate + H2O + H+ -> Formamide + L-glutamate  (cytoplasm)
   Genes: OO7_RS12340